A KEGG organism pathway
Organism: Methanohalophilus portucalensis (Prokaryotes > Archaea > Methanobacteriota > Methanohalophilus)
The steps and any description are KEGG's general ones. This genome's genes are matched to them by orthology.

Reaction sequence 1:
1. IMP => N6-(1,2-Dicarboxyethyl)-AMP. GTP + IMP + L-Aspartate <=> GDP + Orthophosphate + N6-(1,2-Dicarboxyethyl)-AMP (R01135, EC 6.3.4.4). Catalysed by adenylosuccinate synthase: BKM01_03715.
2. N6-(1,2-Dicarboxyethyl)-AMP => AMP. N6-(1,2-Dicarboxyethyl)-AMP <=> Fumarate + AMP (R01083, EC 4.3.2.2). Catalysed by adenylosuccinate lyase: BKM01_07960.
3. AMP <=> ADP. ATP + AMP <=> 2 ADP (R00127, EC 2.7.4.3). Catalysed by adenylate kinase: BKM01_03215; adenylate kinase: BKM01_02395.
4. ADP <=> ATP. ATP + NDP <=> ADP + Nucleoside triphosphate (R00331, EC 2.7.4.6). Catalysed by nucleoside-diphosphate kinase: BKM01_09115.

Reaction sequence 2 (genes listed for only part of it):
1. 5-Phospho-alpha-D-ribose 1-diphosphate + L-Glutamine => 5-Phosphoribosylamine. 5-Phosphoribosylamine + Diphosphate + L-Glutamate <=> L-Glutamine + 5-Phospho-alpha-D-ribose 1-diphosphate + H2O (R01072, EC 2.4.2.14). Catalysed by amidophosphoribosyltransferase: BKM01_06770.
2. 5-Phosphoribosylamine => 5'-Phosphoribosylglycinamide. ATP + 5-Phosphoribosylamine + Glycine <=> ADP + Orthophosphate + 5'-Phosphoribosylglycinamide (R04144, EC 6.3.4.13). Catalysed by phosphoribosylamine---glycine ligase: BKM01_08045.
3. 5'-Phosphoribosylglycinamide => 5'-Phosphoribosyl-N-formylglycinamide. 10-Formyltetrahydrofolate + 5'-Phosphoribosylglycinamide <=> Tetrahydrofolate + 5'-Phosphoribosyl-N-formylglycinamide (R04325, EC 2.1.2.2). Catalysed by phosphoribosylglycinamide formyltransferase 1: BKM01_00105.
4. 5'-Phosphoribosyl-N-formylglycinamide => 2-(Formamido)-N1-(5'-phosphoribosyl)acetamidine. ATP + 5'-Phosphoribosyl-N-formylglycinamide + L-Glutamine + H2O <=> ADP + Orthophosphate + 2-(Formamido)-N1-(5'-phosphoribosyl)acetamidine + L-Glutamate (R04463, EC 6.3.5.3). Catalysed by phosphoribosylformylglycinamidine synthase subunit PurS: BKM01_03280; phosphoribosylformylglycinamidine synthase subunit PurQ / glutaminase: BKM01_03285; phosphoribosylformylglycinamidine synthase subunit PurL: BKM01_06190.
5. 2-(Formamido)-N1-(5'-phosphoribosyl)acetamidine => Aminoimidazole ribotide. ATP + 2-(Formamido)-N1-(5'-phosphoribosyl)acetamidine <=> ADP + Orthophosphate + Aminoimidazole ribotide (R04208, EC 6.3.3.1). Catalysed by phosphoribosylformylglycinamidine cyclo-ligase: BKM01_05940.
6. Aminoimidazole ribotide => 5-Carboxyamino-1-(5-phospho-D-ribosyl)imidazole. Reaction R07404. No gene is listed for this step.
7. 5-Carboxyamino-1-(5-phospho-D-ribosyl)imidazole <=> 1-(5-Phospho-D-ribosyl)-5-amino-4-imidazolecarboxylate (R07405, EC 5.4.99.18). Catalysed by 5-(carboxyamino)imidazole ribonucleotide mutase: BKM01_04710.
8. 1-(5-Phospho-D-ribosyl)-5-amino-4-imidazolecarboxylate <=> 1-(5'-Phosphoribosyl)-5-amino-4-(N-succinocarboxamide)-imidazole. ATP + 1-(5-Phospho-D-ribosyl)-5-amino-4-imidazolecarboxylate + L-Aspartate <=> ADP + Orthophosphate + 1-(5'-Phosphoribosyl)-5-amino-4-(N-succinocarboxamide)-imidazole (R04591, EC 6.3.2.6). Catalysed by phosphoribosylaminoimidazole-succinocarboxamide synthase: BKM01_06165, BKM01_08355.
9. 1-(5'-Phosphoribosyl)-5-amino-4-(N-succinocarboxamide)-imidazole <=> 1-(5'-Phosphoribosyl)-5-amino-4-imidazolecarboxamide. 1-(5'-Phosphoribosyl)-5-amino-4-(N-succinocarboxamide)-imidazole <=> Fumarate + 1-(5'-Phosphoribosyl)-5-amino-4-imidazolecarboxamide (R04559, EC 4.3.2.2). Catalysed by adenylosuccinate lyase: BKM01_07960.
10. 1-(5'-Phosphoribosyl)-5-amino-4-imidazolecarboxamide => 1-(5'-Phosphoribosyl)-5-formamido-4-imidazolecarboxamide. 10-Formyltetrahydrofolate + 1-(5'-Phosphoribosyl)-5-amino-4-imidazolecarboxamide <=> Tetrahydrofolate + 1-(5'-Phosphoribosyl)-5-formamido-4-imidazolecarboxamide (R04560, EC 2.1.2.3). Catalysed by phosphoribosylaminoimidazolecarboxamide formyltransferase / IMP cyclohydrolase: BKM01_05585. Alternatively: Formate + ATP + 1-(5'-Phosphoribosyl)-5-amino-4-imidazolecarboxamide <=> ADP + Orthophosphate + 1-(5'-Phosphoribosyl)-5-formamido-4-imidazolecarboxamide (R06975, EC 6.3.4.23). Catalysed by 5-formaminoimidazole-4-carboxamide-1-(beta)-D-ribofuranosyl 5'-monophosphate synthetase: BKM01_02900, BKM01_10575.
11. 1-(5'-Phosphoribosyl)-5-formamido-4-imidazolecarboxamide <=> IMP. IMP + H2O <=> 1-(5'-Phosphoribosyl)-5-formamido-4-imidazolecarboxamide (R01127, EC 3.5.4.10). Catalysed by phosphoribosylaminoimidazolecarboxamide formyltransferase / IMP cyclohydrolase: BKM01_05585.

Reaction sequence 3:
1. ADP => dADP. dADP + Thioredoxin disulfide + H2O <=> Thioredoxin + ADP (R02017, EC 1.17.4.1). Catalysed by ribonucleoside-diphosphate reductase alpha chain: BKM01_00630.
2. dADP <=> dATP. ATP + dADP <=> ADP + dATP (R01137, EC 2.7.4.6). Catalysed by nucleoside-diphosphate kinase: BKM01_09115.
3. New starting compound: GDP => dGDP. dGDP + Thioredoxin disulfide + H2O <=> GDP + Thioredoxin (R02019, EC 1.17.4.1). Catalysed by ribonucleoside-diphosphate reductase alpha chain: BKM01_00630.
4. dGDP <=> dGTP. ATP + dGDP <=> ADP + dGTP (R01857, EC 2.7.4.6). Catalysed by nucleoside-diphosphate kinase: BKM01_09115.
5. New starting compound: CDP => dCDP. dCDP + Thioredoxin disulfide + H2O <=> Thioredoxin + CDP (R02024, EC 1.17.4.1). Catalysed by ribonucleoside-diphosphate reductase alpha chain: BKM01_00630.
6. dCDP => dCTP. ATP + dCDP <=> ADP + dCTP (R02326, EC 2.7.4.6). Catalysed by nucleoside-diphosphate kinase: BKM01_09115.
7. New starting compound: UDP => dUDP. dUDP + Thioredoxin disulfide + H2O <=> Thioredoxin + UDP (R02018, EC 1.17.4.1). Catalysed by ribonucleoside-diphosphate reductase alpha chain: BKM01_00630.
8. dUDP => dUTP. ATP + dUDP <=> ADP + dUTP (R02331, EC 2.7.4.6). Catalysed by nucleoside-diphosphate kinase: BKM01_09115.

Reaction sequence 4 (genes listed for only part of it):
1. IMP => Xanthosine 5'-phosphate. Reaction R01130. No gene is listed for this step.
2. Xanthosine 5'-phosphate => GMP. ATP + Xanthosine 5'-phosphate + Ammonia <=> AMP + Diphosphate + GMP (R01230, EC 6.3.5.2). Catalysed by GMP synthase (glutamine-hydrolysing): BKM01_03665, BKM01_06050. Alternatively: ATP + Xanthosine 5'-phosphate + L-Glutamine + H2O <=> AMP + Diphosphate + GMP + L-Glutamate (R01231, EC 6.3.5.2). Catalysed by GMP synthase (glutamine-hydrolysing): BKM01_03665, BKM01_06050.
3. GMP <=> GDP. Reaction R00332. No gene is listed for this step.
4. GDP <=> GTP. ATP + GDP <=> ADP + GTP (R00330, EC 2.7.4.6). Catalysed by nucleoside-diphosphate kinase: BKM01_09115.

Further reactions:
IMP => Inosine. IMP + H2O <=> Inosine + Orthophosphate (R01126, EC 3.1.3.5). Catalysed by 5'/3'-nucleotidase: BKM01_06835.
AMP => Adenosine. AMP + H2O <=> Adenosine + Orthophosphate (R00183, EC 3.1.3.5). Catalysed by 5'/3'-nucleotidase: BKM01_06835.
GMP => Guanosine. GMP + H2O <=> Guanosine + Orthophosphate (R01227, EC 3.1.3.5). Catalysed by 5'/3'-nucleotidase: BKM01_06835.
D-Ribose 5-phosphate => 5-Phospho-alpha-D-ribose 1-diphosphate. ATP + D-Ribose 5-phosphate <=> AMP + 5-Phospho-alpha-D-ribose 1-diphosphate (R01049, EC 2.7.6.1). Catalysed by ribose-phosphate pyrophosphokinase: BKM01_00345.
1-(5'-Phosphoribosyl)-5-amino-4-imidazolecarboxamide <=> 5-Amino-4-imidazolecarboxyamide. 1-(5'-Phosphoribosyl)-5-amino-4-imidazolecarboxamide + Diphosphate <=> 5-Amino-4-imidazolecarboxyamide + 5-Phospho-alpha-D-ribose 1-diphosphate (R04378, EC 2.4.2.7). Catalysed by adenine phosphoribosyltransferase: BKM01_01090.
dAMP <=> dADP. ATP + dAMP <=> ADP + dADP (R01547, EC 2.7.4.3). Catalysed by adenylate kinase: BKM01_03215; adenylate kinase: BKM01_02395.
dAMP <=> Deoxyadenosine. dAMP + H2O <=> Deoxyadenosine + Orthophosphate (R02088, EC 3.1.3.5). Catalysed by 5'/3'-nucleotidase: BKM01_06835.
AMP <=> Adenine. AMP + Diphosphate <=> Adenine + 5-Phospho-alpha-D-ribose 1-diphosphate (R00190, EC 2.4.2.7). Catalysed by adenine phosphoribosyltransferase: BKM01_01090.
AMP => Adenine. AMP + Orthophosphate <=> Adenine + D-Ribose 1,5-bisphosphate (R10836, EC 2.4.2.57). Catalysed by AMP phosphorylase: BKM01_03400.
Inosine <=> IMP. ATP + Inosine <=> ADP + IMP (R01131, EC 2.7.1.73). Catalysed by nucleoside kinase: BKM01_08295.
Adenosine <=> AMP. ATP + Adenosine <=> ADP + AMP (R00185, EC 2.7.1.20). Catalysed by adenosine kinase: BKM01_07620.
Xanthosine 5'-phosphate => Xanthosine. Xanthosine 5'-phosphate + H2O <=> Xanthosine + Orthophosphate (R02719, EC 3.1.3.5). Catalysed by 5'/3'-nucleotidase: BKM01_06835.
ATP => 3',5'-Cyclic AMP. ATP <=> 3',5'-Cyclic AMP + Diphosphate (R00089, EC 4.6.1.1). Catalysed by adenylate cyclase, class 2: BKM01_05655.
ATP => dATP. ATP + Formate <=> dATP + CO2 + H2O (R11634, EC 1.1.98.6). Catalysed by ribonucleoside-triphosphate reductase (formate): BKM01_06485.
GMP <=> Guanosine. ATP + Guanosine <=> ADP + GMP (R01228, EC 2.7.1.73). Catalysed by nucleoside kinase: BKM01_08295.
dGTP => dGMP. dGTP + H2O <=> dGMP + Diphosphate (R01855, EC 3.6.1.-). Catalysed by XTP/dITP diphosphohydrolase: BKM01_07535.
dGMP <=> Deoxyguanosine. dGMP + H2O <=> Deoxyguanosine + Orthophosphate (R01968, EC 3.1.3.5). Catalysed by 5'/3'-nucleotidase: BKM01_06835.
N6-Succino-2-amino-2'-deoxyadenylate => dZMP. N6-Succino-2-amino-2'-deoxyadenylate <=> dZMP + Fumarate (R12851, EC 4.3.2.2). Catalysed by adenylosuccinate lyase: BKM01_07960.
dZDP => dZTP. dZDP + ATP <=> dZTP + ADP (R12853, EC 2.7.4.6). Catalysed by nucleoside-diphosphate kinase: BKM01_09115.
Guanosine 3'-diphosphate 5'-triphosphate <=> Guanosine 3',5'-bis(diphosphate). Guanosine 3'-diphosphate 5'-triphosphate + H2O <=> Guanosine 3',5'-bis(diphosphate) + Orthophosphate (R03409, EC 3.6.1.11, 3.6.1.40). Catalysed by exopolyphosphatase / guanosine-5'-triphosphate,3'-diphosphate pyrophosphatase: BKM01_09620.
GTP => 3',5'-Cyclic GMP. GTP <=> 3',5'-Cyclic GMP + Diphosphate (R00434, EC 4.6.1.1). Catalysed by adenylate cyclase, class 2: BKM01_05655.
GTP => dGTP. GTP + Formate <=> dGTP + CO2 + H2O (R11633, EC 1.1.98.6). Catalysed by ribonucleoside-triphosphate reductase (formate): BKM01_06485.
IDP <=> ITP. ATP + IDP <=> ADP + ITP (R00722, EC 2.7.4.6). Catalysed by nucleoside-diphosphate kinase: BKM01_09115.
ITP => IMP. ITP + H2O <=> IMP + Diphosphate (R00720, EC 3.6.1.66). Catalysed by XTP/dITP diphosphohydrolase: BKM01_07535.
alpha-D-Ribose 1-phosphate <=> D-Ribose 5-phosphate (R01057, EC 5.4.2.2). Catalysed by phosphomannomutase / phosphoglucomutase: BKM01_06410.
XTP => Xanthosine 5'-phosphate. XTP + H2O <=> Xanthosine 5'-phosphate + Diphosphate (R02720, EC 3.6.1.66). Catalysed by XTP/dITP diphosphohydrolase: BKM01_07535.
dIDP <=> dITP. ATP + dIDP <=> ADP + dITP (R03530, EC 2.7.4.6). Catalysed by nucleoside-diphosphate kinase: BKM01_09115.
dITP => 2'-Deoxyinosine 5'-phosphate. dITP + H2O <=> 2'-Deoxyinosine 5'-phosphate + Diphosphate (R03531, EC 3.6.1.66). Catalysed by XTP/dITP diphosphohydrolase: BKM01_07535.
3'-AMP => Adenosine. 3'-AMP + H2O <=> Adenosine + Orthophosphate (R01562, EC 3.1.3.6). Catalysed by 5'/3'-nucleotidase: BKM01_06835.
Guanosine 3'-phosphate => Guanosine. Guanosine 3'-phosphate + H2O <=> Guanosine + Orthophosphate (R02148, EC 3.1.3.6). Catalysed by 5'/3'-nucleotidase: BKM01_06835.
Sulfate => Adenylyl sulfate. ATP + Sulfate <=> Diphosphate + Adenylyl sulfate (R00529, EC 2.7.7.4). Catalysed by sulfate adenylyltransferase subunit 1: BKM01_05355; sulfate adenylyltransferase subunit 2: BKM01_05360.
Adenylyl sulfate => 3'-Phosphoadenylyl sulfate. ATP + Adenylyl sulfate <=> ADP + 3'-Phosphoadenylyl sulfate (R00509, EC 2.7.1.25). Catalysed by adenylylsulfate kinase: BKM01_05365.

The pathway described above: Purine metabolism - Methanohalophilus portucalensis
KEGG pathway mpot00230
Class: Metabolism > Nucleotide metabolism

Modules complete in this genome:
Adenine ribonucleotide biosynthesis, IMP => ADP,ATP (M00049)
PRPP biosynthesis, ribose-5P => PRPP (M00005)
Pentose bisphosphate pathway (nucleoside degradation), archaea, nucleoside/NMP => 3-PGA/glycerone phosphate (M00968)
